Pinene, camphor and geraniol degradation - Luteibacter anthropi
KEGG pathway lanh00907
Organism: Luteibacter anthropi (Prokaryotes > Bacteria > other Gammaproteobacteria > Luteibacter)
Projected from a reference pathway through KEGG orthologs, so not all of it need apply to this organism.
Class: Metabolism > Metabolism of terpenoids and polyketides

## Reactions
  3-Hydroxy-3-(4-methylpent-3-en-1-yl)glutaryl-CoA => 7-Methyl-3-oxo-6-octenoyl-CoA. 3-Hydroxy-3-(4-methylpent-3-en-1-yl)glutaryl-CoA <=> 7-Methyl-3-oxo-6-octenoyl-CoA + Acetate (R08090, EC 4.1.3.4). Catalysed by hydroxymethylglutaryl-CoA lyase: KR767_14580.
  7-Methyl-3-oxo-6-octenoyl-CoA => 5-Methylhex-4-enoyl-CoA. 7-Methyl-3-oxo-6-octenoyl-CoA + CoA <=> 5-Methylhex-4-enoyl-CoA + Acetyl-CoA (R08091, EC 2.3.1.16). Catalysed by acetyl-CoA acyltransferase: KR767_17910.
  (2E)-5-Methylhexa-2,4-dienoyl-CoA => 3-Hydroxy-5-methylhex-4-enoyl-CoA. (2E)-5-Methylhexa-2,4-dienoyl-CoA + H2O <=> 3-Hydroxy-5-methylhex-4-enoyl-CoA (R08093, EC 4.2.1.17). Catalysed by 3-hydroxyacyl-CoA dehydrogenase / enoyl-CoA hydratase / 3-hydroxybutyryl-CoA epimerase: KR767_19875.
  3-Hydroxy-5-methylhex-4-enoyl-CoA => 5-Methyl-3-oxo-4-hexenoyl-CoA. 3-Hydroxy-5-methylhex-4-enoyl-CoA + NAD+ <=> 5-Methyl-3-oxo-4-hexenoyl-CoA + NADH + H+ (R08094, EC 1.1.1.35). Catalysed by 3-hydroxyacyl-CoA dehydrogenase / enoyl-CoA hydratase / 3-hydroxybutyryl-CoA epimerase: KR767_19875.
  5-Methyl-3-oxo-4-hexenoyl-CoA => 3-Methylcrotonyl-CoA. 5-Methyl-3-oxo-4-hexenoyl-CoA + CoA <=> 3-Methylcrotonyl-CoA + Acetyl-CoA (R08095, EC 2.3.1.16). Catalysed by acetyl-CoA acyltransferase: KR767_17910.
  cis-2-Methyl-5-isopropylhexa-2,5-dienoyl-CoA => 3-Hydroxy-2,6-dimethyl-5-methylene-heptanoyl-CoA. cis-2-Methyl-5-isopropylhexa-2,5-dienoyl-CoA + H2O <=> 3-Hydroxy-2,6-dimethyl-5-methylene-heptanoyl-CoA (R06411, EC 4.2.1.17). Catalysed by 3-hydroxyacyl-CoA dehydrogenase / enoyl-CoA hydratase / 3-hydroxybutyryl-CoA epimerase: KR767_19875.
  trans-2-Methyl-5-isopropylhexa-2,5-dienoyl-CoA => 3-Hydroxy-2,6-dimethyl-5-methylene-heptanoyl-CoA. trans-2-Methyl-5-isopropylhexa-2,5-dienoyl-CoA + H2O <=> 3-Hydroxy-2,6-dimethyl-5-methylene-heptanoyl-CoA (R06412, EC 4.2.1.17). Catalysed by 3-hydroxyacyl-CoA dehydrogenase / enoyl-CoA hydratase / 3-hydroxybutyryl-CoA epimerase: KR767_19875.
